RNA polymerase in Calditerrivibrio nitroreducens DSM 19672

Genome GCF_000183405.1 (Deferribacterota); 8 of 16 orthologous groups present.

- RpoA, DNA-directed RNA polymerase, alpha subunit/40 kD subunit (COG0202): CALNI_RS07460 (WP_013451599.1, 336 aa)
- RpoB, DNA-directed RNA polymerase, beta subunit/140 kD subunit (COG0085): CALNI_RS07700 (WP_013451647.1, 1316 aa)
- RpoC, DNA-directed RNA polymerase, beta' subunit/160 kD subunit (COG0086): CALNI_RS07695 (WP_013451646.1, 1350 aa)
- RpoD, DNA-directed RNA polymerase, sigma subunit (sigma70/sigma32) (COG0568): CALNI_RS02145 (WP_013450558.1, 337 aa), CALNI_RS05700 (WP_013451260.1, 327 aa), CALNI_RS06900 (WP_013451488.1, 601 aa)
- RpoE, DNA-directed RNA polymerase specialized sigma subunit, sigma24 family (COG1595): CALNI_RS00085 (WP_013450151.1, 150 aa), CALNI_RS04785 (WP_013451080.1, 193 aa)
- RpoN, DNA-directed RNA polymerase specialized sigma subunit, sigma54 homolog (COG1508): CALNI_RS07210 (WP_013451549.1, 464 aa)
- RpoZ, DNA-directed RNA polymerase, subunit K/omega (COG1758): CALNI_RS05080 (WP_013451139.1, 70 aa)
- FliA, DNA-directed RNA polymerase specialized sigma subunit (COG1191): CALNI_RS04655 (WP_013451054.1, 242 aa)
Not found in this genome: RpoE (COG3343), RpoEps (COG5503), RpoF (COG1460), RPB5 (COG2012), RPB7 (COG1095), RPB9 (COG1594), RPB11 (COG1761), RPC10 (COG1996)
